Fructose and mannose metabolism - Telmatherina bonti
KEGG pathway tbt00051
Organism: Telmatherina bonti
Projected from a reference pathway through KEGG orthologs, so not all of it need apply to this organism.
Only part of this genome's gene assignments is listed here.
Class: Metabolism > Carbohydrate metabolism

Reactions
* D-Mannose => D-Mannose 6-phosphate. ATP + D-Mannose <=> ADP + D-Mannose 6-phosphate (R01326, EC 2.7.1.1). Catalysed by hexokinase: hk1 (306759060), LOC306761348 (306761348), hk2 (306764857), LOC306772194 (306772194), LOC306774634 (306774634).
* D-Fructose => D-Fructose 6-phosphate. ATP + D-Fructose <=> ADP + D-Fructose 6-phosphate (R00760, EC 2.7.1.1). Catalysed by hexokinase: hk1, LOC306761348, hk2, LOC306772194, LOC306774634.
* D-Glyceraldehyde 3-phosphate <=> Glycerone phosphate (R01015, EC 5.3.1.1). Catalysed by triosephosphate isomerase (TIM): tpi1b (306756056), tpi1a (306769877).
* D-Glyceraldehyde => D-Glyceraldehyde 3-phosphate. ATP + D-Glyceraldehyde <=> ADP + D-Glyceraldehyde 3-phosphate (R01059, EC 2.7.1.28). Catalysed by triose/dihydroxyacetone kinase / FAD-AMP lyase (cyclizing): tkfc (306768848).

Modules complete in this genome
* GDP-Man biosynthesis, Man => GDP-Man (M01015)
